S-adenosylmethioninamine biosynthesis in Paraclostridium bifermentans

Class: Amine and polyamine biosynthesis. Proteins placed by automatic annotation (unreviewed entries).

Sub-pathway: S-adenosylmethioninamine from S-adenosyl-L-methionine
Step 1 of 1: adenosylmethionine decarboxylase (EC 4.1.1.50). Genes: speD (D4A35_05135, A0A1X2JE40)
  S-adenosyl-L-methionine + H(+) = S-adenosyl 3-(methylsulfanyl)propylamine + CO2 [RHEA:15981]
